Malonyl-CoA biosynthesis in Sandaracinomonas limnophila

Class: Lipid metabolism. Proteins placed by automatic annotation (unreviewed entries).

Sub-pathway: malonyl-CoA from acetyl-CoA
Step 1 of 1: biotin carboxylase (EC 6.3.4.14). Genes: accC (EOJ36_07890, A0A437PRQ0)
  N(6)-biotinyl-L-lysyl-[protein] + hydrogencarbonate + ATP = N(6)-carboxybiotinyl-L-lysyl-[protein] + ADP + phosphate + H(+) [RHEA:13501]
Step 1 of 1: acetyl-CoA carboxytransferase (EC 2.1.3.15). Genes: accD (EOJ36_08035, A0A437PRS6), accA (EOJ36_01880, A0A437PX08)
  N(6)-carboxybiotinyl-L-lysyl-[protein] + acetyl-CoA = N(6)-biotinyl-L-lysyl-[protein] + malonyl-CoA [RHEA:54728]
